# Pinene, camphor and geraniol degradation - Shewanella oncorhynchi
KEGG pathway sog00907
Organism: Shewanella oncorhynchi (Prokaryotes > Bacteria > other Gammaproteobacteria > Shewanella)
The steps and any description are KEGG's general ones. This genome's genes are matched to them by orthology.
Class: Metabolism > Metabolism of terpenoids and polyketides

## Reactions
3-Hydroxy-3-(4-methylpent-3-en-1-yl)glutaryl-CoA => 7-Methyl-3-oxo-6-octenoyl-CoA. 3-Hydroxy-3-(4-methylpent-3-en-1-yl)glutaryl-CoA <=> 7-Methyl-3-oxo-6-octenoyl-CoA + Acetate (R08090, EC 4.1.3.4). Catalysed by hydroxymethylglutaryl-CoA lyase: RA178_07765.
7-Methyl-3-oxo-6-octenoyl-CoA => 5-Methylhex-4-enoyl-CoA. 7-Methyl-3-oxo-6-octenoyl-CoA + CoA <=> 5-Methylhex-4-enoyl-CoA + Acetyl-CoA (R08091, EC 2.3.1.16). Catalysed by acetyl-CoA acyltransferase: fadA (RA178_00100), fadI (RA178_08190).
(2E)-5-Methylhexa-2,4-dienoyl-CoA => 3-Hydroxy-5-methylhex-4-enoyl-CoA. (2E)-5-Methylhexa-2,4-dienoyl-CoA + H2O <=> 3-Hydroxy-5-methylhex-4-enoyl-CoA (R08093, EC 4.2.1.17). Catalysed by 3-hydroxyacyl-CoA dehydrogenase / enoyl-CoA hydratase / 3-hydroxybutyryl-CoA epimerase: fadJ (RA178_08195); 3-hydroxyacyl-CoA dehydrogenase / enoyl-CoA hydratase / 3-hydroxybutyryl-CoA epimerase / enoyl-CoA isomerase: fadB (RA178_00105).
3-Hydroxy-5-methylhex-4-enoyl-CoA => 5-Methyl-3-oxo-4-hexenoyl-CoA. 3-Hydroxy-5-methylhex-4-enoyl-CoA + NAD+ <=> 5-Methyl-3-oxo-4-hexenoyl-CoA + NADH + H+ (R08094, EC 1.1.1.35). Catalysed by 3-hydroxyacyl-CoA dehydrogenase / enoyl-CoA hydratase / 3-hydroxybutyryl-CoA epimerase: fadJ; 3-hydroxyacyl-CoA dehydrogenase / enoyl-CoA hydratase / 3-hydroxybutyryl-CoA epimerase / enoyl-CoA isomerase: fadB.
5-Methyl-3-oxo-4-hexenoyl-CoA => 3-Methylcrotonyl-CoA. 5-Methyl-3-oxo-4-hexenoyl-CoA + CoA <=> 3-Methylcrotonyl-CoA + Acetyl-CoA (R08095, EC 2.3.1.16). Catalysed by acetyl-CoA acyltransferase: fadA, fadI.
cis-2-Methyl-5-isopropylhexa-2,5-dienoyl-CoA => 3-Hydroxy-2,6-dimethyl-5-methylene-heptanoyl-CoA. cis-2-Methyl-5-isopropylhexa-2,5-dienoyl-CoA + H2O <=> 3-Hydroxy-2,6-dimethyl-5-methylene-heptanoyl-CoA (R06411, EC 4.2.1.17). Catalysed by 3-hydroxyacyl-CoA dehydrogenase / enoyl-CoA hydratase / 3-hydroxybutyryl-CoA epimerase: fadJ; 3-hydroxyacyl-CoA dehydrogenase / enoyl-CoA hydratase / 3-hydroxybutyryl-CoA epimerase / enoyl-CoA isomerase: fadB.
trans-2-Methyl-5-isopropylhexa-2,5-dienoyl-CoA => 3-Hydroxy-2,6-dimethyl-5-methylene-heptanoyl-CoA. trans-2-Methyl-5-isopropylhexa-2,5-dienoyl-CoA + H2O <=> 3-Hydroxy-2,6-dimethyl-5-methylene-heptanoyl-CoA (R06412, EC 4.2.1.17). Catalysed by 3-hydroxyacyl-CoA dehydrogenase / enoyl-CoA hydratase / 3-hydroxybutyryl-CoA epimerase: fadJ; 3-hydroxyacyl-CoA dehydrogenase / enoyl-CoA hydratase / 3-hydroxybutyryl-CoA epimerase / enoyl-CoA isomerase: fadB.
